A KEGG organism pathway
Organism: Herbaspirillum sp. meg3 (Prokaryotes > Bacteria > Betaproteobacteria > Herbaspirillum)
Derived from the reference map by orthology, which does not show that the pathway is active here.

## Genes
  hmeg3_04630: long-chain fatty acid--CoA ligase [K01897; EC 6.2.1.3]
  hmeg3_10540: long-chain fatty acid--CoA ligase [K01897; EC 6.2.1.3]
  hmeg3_07730: serine--glyoxylate aminotransferase [K00830; EC 2.6.1.44, 2.6.1.45, 2.6.1.51]
  hmeg3_06625: isocitrate dehydrogenase (NADP(+)) [K00031; EC 1.1.1.42]
  hmeg3_23380: isocitrate dehydrogenase (NADP(+)) [K00031; EC 1.1.1.42]
  hmeg3_00560: hydroxymethylglutaryl-CoA lyase [K01640; EC 4.1.3.4]
  hmeg3_06445: catalase HPII [K03781; EC 1.11.1.6]
  hmeg3_18415: superoxide dismutase [Fe] [K04564; EC 1.15.1.1]
  hmeg3_22175: superoxide dismutase [Mn] [K04564; EC 1.15.1.1]

Name of this pathway: Peroxisome - Herbaspirillum sp. meg3
KEGG pathway hee04146
Class: Cellular Processes > Transport and catabolism
